Pathway: Valine, leucine and isoleucine biosynthesis - Vibrio navarrensis
KEGG pathway vnv00290
Organism: Vibrio navarrensis (Prokaryotes > Bacteria > other Gammaproteobacteria > Vibrio)
Derived from the reference map by orthology, which does not show that the pathway is active here.
Only part of this genome's gene assignments is listed here.
Class: Metabolism > Amino acid metabolism

Valine/isoleucine biosynthesis, pyruvate => valine / 2-oxobutanoate => isoleucine (module M00019, complete in this genome)
1) Pyruvate => (S)-2-Acetolactate. (S)-2-Acetolactate + CO2 <=> 2 Pyruvate (R00226, EC 2.2.1.6). Catalysed by acetolactate synthase I/III small subunit: ilvN (IF132_13390); acetolactate synthase II small subunit: ilvM (IF132_15210).
2) (S)-2-Acetolactate <=> 3-Hydroxy-3-methyl-2-oxobutanoic acid (R05071, EC 1.1.1.86). Catalysed by ketol-acid reductoisomerase: ilvC (IF132_15025).
3) 3-Hydroxy-3-methyl-2-oxobutanoic acid <=> (R)-2,3-Dihydroxy-3-methylbutanoate. (R)-2,3-Dihydroxy-3-methylbutanoate + NADP+ <=> 3-Hydroxy-3-methyl-2-oxobutanoic acid + NADPH + H+ (R04440, EC 1.1.1.86). Catalysed by ketol-acid reductoisomerase: ilvC.
- Alternative to steps 2-3: (S)-2-Acetolactate => (R)-2,3-Dihydroxy-3-methylbutanoate. (R)-2,3-Dihydroxy-3-methylbutanoate + NADP+ <=> (S)-2-Acetolactate + NADPH + H+ (R04439, EC 1.1.1.86). Catalysed by ketol-acid reductoisomerase: ilvC.
4) (R)-2,3-Dihydroxy-3-methylbutanoate => 3-Methyl-2-oxobutanoic acid. (R)-2,3-Dihydroxy-3-methylbutanoate <=> 3-Methyl-2-oxobutanoic acid + H2O (R04441, EC 4.2.1.9). Catalysed by dihydroxy-acid dehydratase: ilvD (IF132_15220).
5) 3-Methyl-2-oxobutanoic acid => L-Valine. L-Valine + 2-Oxoglutarate <=> 3-Methyl-2-oxobutanoic acid + L-Glutamate (R01214, EC 2.6.1.42). Catalysed by branched-chain amino acid aminotransferase: ilvE (IF132_15215).
6) New starting compound: 2-Oxobutanoate => (S)-2-Aceto-2-hydroxybutanoate. Pyruvate + 2-Oxobutanoate <=> (S)-2-Aceto-2-hydroxybutanoate + CO2 (R08648, EC 2.2.1.6). Catalysed by acetolactate synthase I/III small subunit: ilvN; acetolactate synthase II small subunit: ilvM.
7) (S)-2-Aceto-2-hydroxybutanoate <=> (R)-3-Hydroxy-3-methyl-2-oxopentanoate (R05069, EC 1.1.1.86). Catalysed by ketol-acid reductoisomerase: ilvC.
8) (R)-3-Hydroxy-3-methyl-2-oxopentanoate <=> (R)-2,3-Dihydroxy-3-methylpentanoate. (R)-2,3-Dihydroxy-3-methylpentanoate + NADP+ <=> (R)-3-Hydroxy-3-methyl-2-oxopentanoate + NADPH + H+ (R05068, EC 1.1.1.86). Catalysed by ketol-acid reductoisomerase: ilvC.
9) (R)-2,3-Dihydroxy-3-methylpentanoate => (S)-3-Methyl-2-oxopentanoic acid. (R)-2,3-Dihydroxy-3-methylpentanoate <=> (S)-3-Methyl-2-oxopentanoic acid + H2O (R05070, EC 4.2.1.9). Catalysed by dihydroxy-acid dehydratase: ilvD.
10) (S)-3-Methyl-2-oxopentanoic acid => L-Isoleucine. L-Isoleucine + 2-Oxoglutarate <=> (S)-3-Methyl-2-oxopentanoic acid + L-Glutamate (R02199, EC 2.6.1.42). Catalysed by branched-chain amino acid aminotransferase: ilvE.

Leucine biosynthesis, 2-oxoisovalerate => 2-oxoisocaproate (module M00432, complete in this genome)
1) 3-Methyl-2-oxobutanoic acid + Acetyl-CoA => alpha-Isopropylmalate. alpha-Isopropylmalate + CoA <=> Acetyl-CoA + 3-Methyl-2-oxobutanoic acid + H2O (R01213, EC 2.3.3.13). Catalysed by 2-isopropylmalate synthase: leuA (IF132_13425).
2) alpha-Isopropylmalate <=> (2R,3S)-3-Isopropylmalate. alpha-Isopropylmalate <=> 2-Isopropylmaleate + H2O (R03968, EC 4.2.1.33). Catalysed by 3-isopropylmalate/(R)-2-methylmalate dehydratase large subunit: leuC (IF132_13435); 3-isopropylmalate/(R)-2-methylmalate dehydratase small subunit: leuD (IF132_13440). Then: (2R,3S)-3-Isopropylmalate <=> 2-Isopropylmaleate + H2O (R04001, EC 4.2.1.33). Catalysed by 3-isopropylmalate/(R)-2-methylmalate dehydratase large subunit: leuC; 3-isopropylmalate/(R)-2-methylmalate dehydratase small subunit: leuD.
3) (2R,3S)-3-Isopropylmalate => 4-Methyl-2-oxopentanoate. (2R,3S)-3-Isopropylmalate + NAD+ <=> (2S)-2-Isopropyl-3-oxosuccinate + NADH + H+ (R04426, EC 1.1.1.85). Catalysed by 3-isopropylmalate dehydrogenase: leuB (IF132_13430). Then: 4-Methyl-2-oxopentanoate + CO2 <=> (2S)-2-Isopropyl-3-oxosuccinate (R01652). Non-enzymatic.

Isoleucine biosynthesis, pyruvate => 2-oxobutanoate (module M00535, partly present)
1) Pyruvate => (R)-2-Methylmalate. Reaction R07399.
2) (R)-2-Methylmalate => 2-Methylmaleate. (R)-2-Methylmalate <=> 2-Methylmaleate + H2O (R03896, EC 4.2.1.35). Catalysed by 3-isopropylmalate/(R)-2-methylmalate dehydratase large subunit: leuC; 3-isopropylmalate/(R)-2-methylmalate dehydratase small subunit: leuD.
3) 2-Methylmaleate => D-erythro-3-Methylmalate. 2-Methylmaleate + H2O <=> D-erythro-3-Methylmalate (R03898, EC 4.2.1.35). Catalysed by 3-isopropylmalate/(R)-2-methylmalate dehydratase large subunit: leuC; 3-isopropylmalate/(R)-2-methylmalate dehydratase small subunit: leuD.
4) D-erythro-3-Methylmalate => 2-Oxobutanoate. 2-Oxobutanoate + CO2 + NADH + H+ <=> D-erythro-3-Methylmalate + NAD+ (R00994, EC 1.1.1.85). Catalysed by 3-isopropylmalate dehydrogenase: leuB.

Further reactions
- L-Threonine => 2-Oxobutanoate. L-Threonine <=> 2-Oxobutanoate + Ammonia (R00996, EC 4.3.1.19). Catalysed by threonine dehydratase: ilvA (IF132_15225).
- L-Leucine <=> 4-Methyl-2-oxopentanoate. L-Leucine + 2-Oxoglutarate <=> 4-Methyl-2-oxopentanoate + L-Glutamate (R01090, EC 2.6.1.42). Catalysed by branched-chain amino acid aminotransferase: ilvE.

Modules complete in this genome
- Valine/isoleucine biosynthesis, pyruvate => valine / 2-oxobutanoate => isoleucine (M00019)
- Isoleucine biosynthesis, threonine => 2-oxobutanoate => isoleucine (M00570)
- Leucine biosynthesis, 2-oxoisovalerate => 2-oxoisocaproate (M00432)
